UDP-N-acetyl-alpha-D-glucosamine biosynthesis in Polynucleobacter antarcticus

Class: Nucleotide-sugar biosynthesis. Proteins placed by automatic annotation (unreviewed entries).

Sub-pathway: UDP-N-acetyl-alpha-D-glucosamine from N-acetyl-alpha-D-glucosamine 1-phosphate
Step 1 of 1: UDP-N-acetylglucosamine diphosphorylase (EC 2.7.7.23); glucosamine-1-phosphate N-acetyltransferase (EC 2.3.1.157). Genes: glmU (DCO16_10695, A0A6M9PMI5)
  N-acetyl-alpha-D-glucosamine 1-phosphate + UTP + H(+) = UDP-N-acetyl-alpha-D-glucosamine + diphosphate [RHEA:13509]
  alpha-D-glucosamine 1-phosphate + acetyl-CoA = N-acetyl-alpha-D-glucosamine 1-phosphate + CoA + H(+) [RHEA:13725]
